Pathway: Biotin metabolism - Chromobacterium haemolyticum
KEGG pathway chae00780
Organism: Chromobacterium haemolyticum (Prokaryotes > Bacteria > Betaproteobacteria > Chromobacterium)
Projected from a reference pathway through KEGG orthologs, so not all of it need apply to this organism.
Class: Metabolism > Metabolism of cofactors and vitamins

Biotin (vitamin H or vitamin B7) is the essential cofactor of biotin-dependent carboxylases, such as pyruvate carboxylase and acetyl-CoA carboxylase. Mammals cannot synthesize biotin, while in bacteria, fungi, and plants it is synthesized from pimelate thioester through different pathways. In E. coli and many organisms, pimelate thioester is derived from malonyl-ACP. The pathway starts with the methylation to malonyl-ACP methyl ester, followed by the fatty acid chain elongation cycle to form pimeloyl-ACP methyl ester, which is then demethylated to form pimeloyl-ACP. Pimeloyl-ACP is converted to biotin through the final four steps in the biotin bicyclic ring assembly, which are conserved among biotin-producing organisms. In B. subtilis, biotin is derived from pimeloyl-ACP formed by oxidative cleavage of long-chain acyl-ACPs. Some bacteria synthesize biotin from pimeloyl-CoA derived from pimelate. Biotin is covalently attached to biotin-dependent carboxylase by biotin protein ligase, also known as holocarboxylase synthase in mammals, to form an active holocarboxylase. After degradation of the biotinylated carboxylase into biocytin, it is further degraded by biotinidase to release free biotin, which is recycled in holocarboxylase synthesis. Biotin is catabolized by beta-oxidation of the valeric acid side chain or oxidation of sulfur in the heterocyclic ring.

Pimeloyl-ACP biosynthesis, BioC-BioH pathway, malonyl-ACP => pimeloyl-ACP (module M00572, complete in this genome):
Step 1: Malonyl-[acyl-carrier protein] => Malonyl-[acp] methyl ester. S-Adenosyl-L-methionine + Malonyl-[acyl-carrier protein] <=> S-Adenosyl-L-homocysteine + Malonyl-[acp] methyl ester (R09543, EC 2.1.1.197). Catalysed by malonyl-CoA O-methyltransferase: bioC1 (CH06BL_02110).
Step 2: Malonyl-[acp] methyl ester => 3-Ketoglutaryl-[acp] methyl ester. Malonyl-[acp] methyl ester + Malonyl-[acyl-carrier protein] <=> 3-Ketoglutaryl-[acp] methyl ester + CO2 + Acyl-carrier protein (R10115, EC 2.3.1.179, 2.3.1.41). Catalysed by 3-oxoacyl-[acyl-carrier-protein] synthase I: fabB (CH06BL_35330), CH06BL_35380; 3-oxoacyl-[acyl-carrier-protein] synthase II: CH06BL_11060, CH06BL_35350.
Step 3: 3-Ketoglutaryl-[acp] methyl ester => 3-Hydroxyglutaryl-[acp] methyl ester. 3-Ketoglutaryl-[acp] methyl ester + NADPH + H+ <=> 3-Hydroxyglutaryl-[acp] methyl ester + NADP+ (R10116, EC 1.1.1.100). Catalysed by 3-oxoacyl-[acyl-carrier protein] reductase: speA (CH06BL_06050), fabG (CH06BL_11040), fabG (CH06BL_18290), CH06BL_23370, CH06BL_33880, fabG (CH06BL_35360), fabG (CH06BL_39510).
Step 4: 3-Hydroxyglutaryl-[acp] methyl ester => Enoylglutaryl-[acp] methyl ester. 3-Hydroxyglutaryl-[acp] methyl ester <=> Enoylglutaryl-[acp] methyl ester + H2O (R10117, EC 4.2.1.59). Catalysed by 3-hydroxyacyl-[acyl-carrier-protein] dehydratase: fabZ (CH06BL_16090), CH06BL_35460, fabZ (CH06BL_39540).
Step 5: Enoylglutaryl-[acp] methyl ester => Glutaryl-[acp] methyl ester. Enoylglutaryl-[acp] methyl ester + NADPH + H+ <=> Glutaryl-[acp] methyl ester + NADP+ (R10118, EC 1.3.1.10). Catalysed by enoyl-[acyl-carrier protein] reductase I: CH06BL_06290, CH06BL_14440.
Step 6: Glutaryl-[acp] methyl ester => 3-Ketopimeloyl-[acp] methyl ester. Glutaryl-[acp] methyl ester + Malonyl-[acyl-carrier protein] <=> 3-Ketopimeloyl-[acp] methyl ester + CO2 + Acyl-carrier protein (R10119, EC 2.3.1.179, 2.3.1.41). Catalysed by 3-oxoacyl-[acyl-carrier-protein] synthase I: fabB, CH06BL_35380; 3-oxoacyl-[acyl-carrier-protein] synthase II: CH06BL_11060, CH06BL_35350.
Step 7: 3-Ketopimeloyl-[acp] methyl ester => 3-Hydroxypimeloyl-[acp] methyl ester. 3-Ketopimeloyl-[acp] methyl ester + NADPH + H+ <=> 3-Hydroxypimeloyl-[acp] methyl ester + NADP+ (R10120, EC 1.1.1.100). Catalysed by 3-oxoacyl-[acyl-carrier protein] reductase: speA, fabG, CH06BL_23370, CH06BL_33880.
Step 8: 3-Hydroxypimeloyl-[acp] methyl ester => Enoylpimeloyl-[acp] methyl ester. 3-Hydroxypimeloyl-[acp] methyl ester <=> Enoylpimeloyl-[acp] methyl ester + H2O (R10121, EC 4.2.1.59). Catalysed by 3-hydroxyacyl-[acyl-carrier-protein] dehydratase: fabZ, CH06BL_35460.
Step 9: Enoylpimeloyl-[acp] methyl ester => Pimeloyl-[acyl-carrier protein] methyl ester. Enoylpimeloyl-[acp] methyl ester + NADPH + H+ <=> Pimeloyl-[acyl-carrier protein] methyl ester + NADP+ (R10122, EC 1.3.1.10). Catalysed by enoyl-[acyl-carrier protein] reductase I: CH06BL_06290, CH06BL_14440.
Step 10: Pimeloyl-[acyl-carrier protein] methyl ester => Pimeloyl-[acyl-carrier protein]. Pimeloyl-[acyl-carrier protein] methyl ester + H2O <=> Pimeloyl-[acyl-carrier protein] + Methanol (R09725, EC 3.1.1.85). Catalysed by pimeloyl-[acyl-carrier protein] methyl ester esterase: bioH (CH06BL_02100).

Biotin biosynthesis, pimeloyl-ACP/CoA => biotin (module M00123, complete in this genome):
Step 1: Pimeloyl-[acyl-carrier protein] => 8-Amino-7-oxononanoate. Pimeloyl-[acyl-carrier protein] + L-Alanine <=> 8-Amino-7-oxononanoate + Acyl-carrier protein + CO2 (R10124, EC 2.3.1.47). Catalysed by 8-amino-7-oxononanoate synthase: bioF (CH06BL_02070).
Step 2: New starting compound: Pimeloyl-CoA => 8-Amino-7-oxononanoate. Pimeloyl-CoA + L-Alanine <=> 8-Amino-7-oxononanoate + CoA + CO2 (R03210, EC 2.3.1.47). Catalysed by 8-amino-7-oxononanoate synthase: bioF.
Step 3: 8-Amino-7-oxononanoate => 7,8-Diaminononanoate. S-Adenosyl-L-methionine + 8-Amino-7-oxononanoate <=> S-Adenosyl-4-methylthio-2-oxobutanoate + 7,8-Diaminononanoate (R03231, EC 2.6.1.62). Catalysed by adenosylmethionine---8-amino-7-oxononanoate aminotransferase: bioA (CH06BL_03530).
Step 4: 7,8-Diaminononanoate => Dethiobiotin. ATP + 7,8-Diaminononanoate + CO2 <=> ADP + Orthophosphate + Dethiobiotin (R03182, EC 6.3.3.3). Catalysed by dethiobiotin synthetase: bioD (CH06BL_43750).
Step 5: Dethiobiotin => Biotin. Dethiobiotin + Sulfur donor + 2 S-Adenosyl-L-methionine + 2 e- + 2 H+ <=> Biotin + 2 L-Methionine + 2 5'-Deoxyadenosine (R01078, EC 2.8.1.6). Catalysed by biotin synthase: bioB-2 (CH06BL_02060).

Further reactions:
- 8-Amino-7-(carboxyamino)nonanoate => Dethiobiotin. 8-Amino-7-(carboxyamino)nonanoate + ATP <=> Dethiobiotin + ADP + Orthophosphate (R12934, EC 6.3.3.3). Catalysed by dethiobiotin synthetase: bioD.
- Biotin => Biotinyl-5'-AMP. ATP + Biotin <=> Diphosphate + Biotinyl-5'-AMP (R01074, EC 6.3.4.15). Catalysed by BirA family transcriptional regulator, biotin operon repressor / biotin---[acetyl-CoA-carboxylase] ligase: birA (CH06BL_01320).
- Biotinyl-5'-AMP => Holo-[carboxylase]. Biotinyl-5'-AMP + Apo-[carboxylase] <=> AMP + Holo-[carboxylase] (R05145, EC 6.3.4.15). Catalysed by BirA family transcriptional regulator, biotin operon repressor / biotin---[acetyl-CoA-carboxylase] ligase: birA.

Modules complete in this genome:
- Biotin biosynthesis, pimeloyl-ACP/CoA => biotin (M00123)
- Pimeloyl-ACP biosynthesis, BioC-BioH pathway, malonyl-ACP => pimeloyl-ACP (M00572)
